Organism: Oidiodendron maius Zn. Proteins placed by automatic annotation (unreviewed entries).

Sub-pathway: AMP from adenine
Step 1 of 1: adenine phosphoribosyltransferase (EC 2.4.2.7). Genes: OIDMADRAFT_203073 (A0A0C3GP71)
  AMP + diphosphate = 5-phospho-alpha-D-ribose 1-diphosphate + adenine [RHEA:16609]

Sub-pathway: AMP from adenosine
Step 1 of 1: adenosine kinase (EC 2.7.1.20). Genes: OIDMADRAFT_206792 (A0A0C3C7Q3)
  adenosine + ATP = AMP + ADP + H(+) [RHEA:20824]

Pathway: AMP biosynthesis via salvage pathway (purine metabolism) in Oidiodendron maius Zn.
